Organism: Leersia perrieri
Source: PlantRegMap (part 1 of 2)
Method: promoter motif matches that lie in conserved elements or pass the FunTFBS conservation filter

Targets with a functional binding site (FunTFBS) (1322):
LPERR07G19540, LPERR04G26090, LPERR05G11550, LPERR02G24970, LPERR07G19840, LPERR10G08010, LPERR01G36710, LPERR09G04620, LPERR03G28300, LPERR07G01340, LPERR11G09430, LPERR02G27880, LPERR02G16750, LPERR01G37000, LPERR01G15910, LPERR07G05760, LPERR07G22680, LPERR04G20250, LPERR02G08010, LPERR10G12510, LPERR05G19600, LPERR06G05080, LPERR08G06100, LPERR07G19970, LPERR01G22430,
LPERR04G07550, LPERR11G02040, LPERR06G03800, LPERR06G04790, LPERR12G04770, LPERR09G12180, LPERR02G27210, LPERR05G13820, LPERR09G09770, LPERR02G01360, LPERR01G02710, LPERR09G02810, LPERR03G03630, LPERR03G10550, LPERR07G19550, LPERR01G04920, LPERR02G16500, LPERR01G04230, LPERR07G06420, LPERR08G17850, LPERR01G16850, LPERR02G14460, LPERR08G19160, LPERR02G08150, LPERR03G27420,
LPERR04G17670, LPERR07G04220, LPERR03G28040, LPERR01G10040, LPERR03G07590, LPERR10G07960, LPERR04G00020, LPERR03G27570, LPERR12G01210, LPERR06G12000, LPERR08G14940, LPERR11G14730, LPERR05G14070, LPERR03G04990, LPERR07G16620, LPERR02G20200, LPERR07G21070, LPERR03G23890, LPERR01G26490, LPERR01G28260, LPERR08G13190, LPERR04G23170, LPERR11G05860, LPERR04G24640, LPERR05G01750,
LPERR07G24110, LPERR03G00880, LPERR10G13410, LPERR02G26950, LPERR01G31130, LPERR12G10800, LPERR04G19500, LPERR02G00640, LPERR06G16720, LPERR01G33250, LPERR09G03090, LPERR05G01050, LPERR02G22850, LPERR05G16560, LPERR01G34310, LPERR02G31840, LPERR03G06360, LPERR03G27400, LPERR04G13530, LPERR04G11940, LPERR02G08160, LPERR01G06720, LPERR10G14370, LPERR04G25420, LPERR04G10810,
LPERR02G00100, LPERR04G23060, LPERR08G12750, LPERR05G05540, LPERR08G01410, LPERR12G00260, LPERR10G06070, LPERR11G05840, LPERR08G18100, LPERR02G06700, LPERR09G01320, LPERR05G09950, LPERR04G19660, LPERR03G33380, LPERR01G07690, LPERR07G11740, LPERR03G03070, LPERR05G18940, LPERR08G05940, LPERR05G11560, LPERR01G40160, LPERR06G21640, LPERR07G01290, LPERR01G24350, LPERR11G13850,
LPERR10G01800, LPERR08G20280, LPERR03G14410, LPERR04G23860, LPERR06G13490, LPERR03G26650, LPERR06G16600, LPERR04G11900, LPERR02G29090, LPERR07G23270, LPERR08G07320, LPERR01G14580, LPERR03G24510, LPERR05G05350, LPERR02G01510, LPERR08G00630, LPERR01G05620, LPERR03G06930, LPERR04G18530, LPERR08G20270, LPERR01G15880, LPERR01G07360, LPERR07G24180, LPERR03G17130, LPERR02G30740,
LPERR05G01450, LPERR01G10050, LPERR11G09830, LPERR03G07170, LPERR07G19380, LPERR07G11390, LPERR10G12760, LPERR08G03630, LPERR05G20970, LPERR12G10580, LPERR01G10430, LPERR12G13220, LPERR02G16930, LPERR04G23850, EPlLPEG00000000650, LPERR07G10170, LPERR02G29630, LPERR02G19880, LPERR06G23240, LPERR07G01830, LPERR05G21270, LPERR02G18430, LPERR01G36980, LPERR02G01770, LPERR08G20120,
LPERR09G09070, LPERR05G00680, LPERR03G27790, TOP6A, LPERR02G09410, LPERR09G05860, LPERR02G13950, LPERR03G13380, LPERR01G38310, LPERR03G11600, LPERR10G15590, LPERR06G10860, LPERR02G06890, LPERR08G01170, LPERR09G16270, LPERR10G10820, LPERR03G16220, LPERR05G18810, LPERR12G03230, LPERR08G05070, LPERR05G01410, LPERR04G09400, LPERR02G05320, LPERR06G19730, LPERR07G19930,
LPERR01G15620, LPERR07G21300, LPERR02G08920, LPERR03G35530, LPERR01G07110, LPERR05G22920, LPERR05G05070, LPERR02G19030, LPERR02G02200, LPERR04G06780, LPERR03G33800, LPERR11G00140, LPERR09G04080, LPERR04G25800, LPERR04G06480, LPERR01G37390, LPERR12G16800, LPERR02G20060, LPERR03G31150, LPERR04G23790, LPERR04G25140, LPERR04G02720, LPERR06G18680, LPERR06G13990, LPERR10G07000,
LPERR03G17480, LPERR11G03290, LPERR08G14580, LPERR01G39490, LPERR03G06660, LPERR12G04780, LPERR04G25280, LPERR08G02160, LPERR07G06560, LPERR06G21650, LPERR11G15360, LPERR08G10160, LPERR08G00570, LPERR10G09280, LPERR02G29660, LPERR02G00600, LPERR01G07010, LPERR01G31660, LPERR02G01270, LPERR06G08860, LPERR07G11500, LPERR08G15830, LPERR10G11150, LPERR08G06120, LPERR02G18200,
LPERR06G01470, LPERR08G01750, LPERR06G02930, LPERR05G19140, LPERR06G08310, LPERR09G07000, LPERR11G01520, LPERR11G04080, LPERR03G25450, LPERR08G18960, LPERR02G05830, LPERR05G10260, LPERR03G20900, LPERR04G14300, LPERR03G16980, LPERR02G15330, LPERR05G10200, LPERR04G03580, LPERR01G34880, LPERR11G11950, LPERR08G01070, LPERR06G10150, LPERR01G24040, LPERR01G16650, EPlLPEG00000001012,
LPERR11G03650, LPERR02G11340, LPERR01G05870, LPERR08G02290, LPERR07G02180, LPERR05G17640, EPlLPEG00000000691, LPERR01G37160, LPERR01G39380, LPERR12G08330, LPERR06G04820, LPERR01G29030, LPERR11G01060, LPERR02G04870, LPERR09G10330, LPERR09G05700, LPERR10G11120, LPERR09G06210, LPERR06G23620, LPERR03G30950, LPERR07G08750, LPERR02G16530, LPERR05G04500, LPERR06G06390, LPERR10G14280,
LPERR03G00190, LPERR12G03360, LPERR05G20090, LPERR03G28260, LPERR01G32830, LPERR01G25470, LPERR01G35180, LPERR01G06330, LPERR02G22040, LPERR05G18050, LPERR04G06980, LPERR12G04140, LPERR03G18560, LPERR11G12180, LPERR10G12020, LPERR05G21910, LPERR04G24900, LPERR09G00100, LPERR09G00500, LPERR03G06650, LPERR04G20510, LPERR01G24580, LPERR05G01150, LPERR08G04150, LPERR10G13660,
LPERR12G03640, LPERR02G00530, EPlLPEG00000001383, LPERR01G04980, LPERR09G11340, LPERR04G06600, LPERR03G28200, LPERR01G35300, LPERR02G16920, LPERR08G03430, LPERR04G13380, LPERR01G10560, LPERR05G19620, LPERR11G15100, LPERR01G36970, LPERR07G12190, LPERR01G24810, LPERR07G20790, LPERR09G03850, LPERR03G35340, LPERR12G12240, LPERR11G06270, LPERR08G16700, LPERR07G04060, LPERR07G22560,
LPERR07G18260, LPERR04G20530, LPERR02G24370, LPERR01G21770, LPERR09G00830, LPERR01G10410, LPERR01G29890, LPERR06G15560, LPERR08G17820, LPERR02G03600, LPERR05G09890, LPERR03G28600, LPERR01G10070, LPERR04G18080, LPERR05G00890, LPERR03G17420, LPERR10G14250, LPERR08G10660, LPERR02G26120, LPERR01G05460, LPERR07G17820, LPERR03G07640, LPERR10G15310, LPERR08G02150, LPERR06G12840,
EPlLPEG00000000962, LPERR11G16420, LPERR04G02070, LPERR01G05520, LPERR01G38480, LPERR02G24720, LPERR10G11610, LPERR04G14360, LPERR02G16940, LPERR05G04840, LPERR08G06490, LPERR06G09970, LPERR02G29350, LPERR03G20950, LPERR02G27300, LPERR03G20700, LPERR02G04490, LPERR05G11630, LPERR03G23880, LPERR02G31370, LPERR11G01730, LPERR03G28180, LPERR06G23830, LPERR04G11950, LPERR05G17260,
LPERR05G20770, LPERR02G16270, LPERR03G24810, LPERR08G20240, LPERR06G08090, LPERR05G10010, LPERR09G15160, LPERR02G29680, LPERR06G20960, LPERR06G06630, LPERR07G18490, LPERR06G08490, LPERR07G18080, LPERR12G04090, LPERR06G14650, LPERR11G03200, LPERR09G06370, LPERR08G12310, LPERR07G02600, LPERR11G10320, LPERR04G25150, LPERR05G03180, LPERR08G02700, LPERR11G12960, LPERR01G11250,
LPERR07G23490, LPERR03G12900, LPERR01G19760, LPERR10G02050, LPERR01G22040, LPERR03G12890, LPERR01G35700, LPERR06G15380, LPERR06G13550, LPERR03G01470, LPERR02G01540, LPERR03G35450, LPERR05G19420, LPERR09G00720, LPERR06G03330, LPERR03G22400, LPERR06G18420, LPERR05G23250, LPERR07G20780, LPERR04G20920, LPERR12G11930, LPERR01G26710, LPERR12G10820, LPERR01G07150, LPERR12G11540,
LPERR01G29630, LPERR03G07160, LPERR11G18960, LPERR04G04170, LPERR02G03980, LPERR12G09270, LPERR07G05240, LPERR09G12980, LPERR03G23870, LPERR06G17160, LPERR08G08220, LPERR01G39250, LPERR09G00980, LPERR07G19710, LPERR05G10730, LPERR08G02540, LPERR09G08930, LPERR07G04760, LPERR09G13280, LPERR12G13630, LPERR12G14580, LPERR01G03820, LPERR04G08080, LPERR06G16070, LPERR03G00340,
LPERR09G00850, LPERR01G10290, LPERR01G01350, LPERR01G03920, LPERR07G02820, LPERR01G39650, LPERR01G36490, LPERR06G01440, LPERR09G14000, LPERR12G08700, LPERR08G01860, LPERR01G12650, LPERR01G19310, LPERR06G05680, LPERR03G24730, LPERR10G08830, LPERR08G18300, LPERR01G38750, LPERR07G19610, LPERR02G02410, LPERR06G06090, LPERR01G31940, LPERR06G09190, LPERR04G02810, EPlLPEG00000000260,
LPERR02G14620, LPERR08G02790, LPERR08G06840, LPERR11G01020, LPERR10G14220, LPERR06G10040, LPERR12G13540, LPERR07G07510, LPERR11G12510, LPERR08G18110, LPERR01G14820, LPERR06G04270, LPERR04G09080, LPERR03G31110, LPERR05G09130, LPERR09G14560, LPERR01G07380, LPERR04G24440, LPERR09G12390, LPERR02G31410, LPERR05G07860, LPERR01G06040, LPERR04G09240, LPERR06G04470, LPERR04G11860,
LPERR01G01840, LPERR04G02620, LPERR01G07660, LPERR05G22610, LPERR12G07240, LPERR09G13220, LPERR08G08970, EPlLPEG00000001919, LPERR10G10430, LPERR04G12740, LPERR07G06780, LPERR01G39830, LPERR04G17770, LPERR04G07020, LPERR05G15180, LPERR09G05150, LPERR01G01240, LPERR12G14690, LPERR02G01380, LPERR06G08440, LPERR07G12160, LPERR12G17090, LPERR07G16910, LPERR12G14600, LPERR12G04830,
LPERR05G00270, LPERR07G12250, LPERR03G24690, LPERR04G00250, LPERR09G00090, LPERR05G14810, LPERR01G05190, LPERR06G07800, LPERR12G15660, LPERR10G11790, LPERR09G00790, LPERR02G27840, LPERR02G10490, LPERR11G08570, LPERR01G02410, LPERR10G00440, LPERR07G16600, LPERR05G01470, LPERR12G14400, LPERR02G09210, LPERR03G10090, EPlLPEG00000001440, LPERR10G10280, LPERR05G00030, LPERR10G13910,
LPERR05G23200, LPERR02G24240, LPERR08G19250, LPERR11G02190, LPERR05G21140, LPERR01G02500, LPERR02G16950, LPERR04G22420, LPERR07G16120, LPERR03G00870, LPERR10G09130, LPERR02G08590, LPERR07G05530, LPERR03G25740, LPERR09G06080, LPERR11G10850, LPERR01G04620, LPERR01G19470, LPERR12G15270, LPERR08G01740, LPERR03G20750, LPERR10G10550, LPERR03G14690, LPERR04G09950, LPERR02G08730,
LPERR02G01280, LPERR02G19700, LPERR03G31740, LPERR02G16650, LPERR10G07860, LPERR01G12830, LPERR04G19360, LPERR08G14330, LPERR07G23990, LPERR02G16380, LPERR05G17490, LPERR10G00540, LPERR06G16670, LPERR09G13530, LPERR03G34540, LPERR03G33480, LPERR09G02720, LPERR06G02650, LPERR12G15850, LPERR05G16880, LPERR10G02330, LPERR02G15450, LPERR09G05660, LPERR03G30900, LPERR02G01020,
MCM7, LPERR06G06840, LPERR01G28540, LPERR12G02800, LPERR08G18840, LPERR05G16110, LPERR11G17420, LPERR02G30940, LPERR06G02870, LPERR02G21370, LPERR04G04040, LPERR04G12240, LPERR09G06000, LPERR02G10430, LPERR06G19570, LPERR02G23970, LPERR09G02610, LPERR06G02030, LPERR09G14570, LPERR03G12870, LPERR05G10760, LPERR01G02440, LPERR08G18510, LPERR01G12590, LPERR01G00210,
LPERR05G21150, LPERR01G21430, LPERR01G09160, LPERR08G14040, LPERR04G04230, LPERR01G04380, LPERR04G09910, LPERR03G23110, LPERR08G14240, LPERR06G20240, LPERR02G02000, LPERR06G04680, LPERR09G07820, LPERR08G02060, LPERR03G16750, LPERR04G14150, LPERR06G18140, LPERR04G18500, LPERR09G11200, LPERR01G05040, LPERR06G01330, LPERR12G08290, LPERR05G04510, LPERR12G14840, LPERR02G20280,
LPERR11G02760, LPERR11G02650, LPERR02G05530, LPERR01G32520, LPERR04G07730, LPERR01G07350, LPERR04G08040, LPERR06G02100, LPERR02G03110, LPERR07G04890, EPlLPEG00000001346, LPERR04G24710, LPERR10G10590, LPERR02G09660, LPERR03G19290, LPERR12G08270, LPERR02G05110, LPERR01G37580, LPERR03G11190, LPERR08G09260, LPERR02G27410, LPERR04G08630, LPERR12G07750, LPERR08G17680, LPERR11G19360,
LPERR07G10020, LPERR03G35680, LPERR07G22550, LPERR09G08070, LPERR11G19900, LPERR03G00730, LPERR02G16430, LPERR06G08250, LPERR04G08340, LPERR01G29540, LPERR05G09940, LPERR03G31980, LPERR02G03520, LPERR11G12580, LPERR01G34960, LPERR01G18050, LPERR06G22990, LPERR01G23620, LPERR06G08810, LPERR08G08250, LPERR07G18170, LPERR02G15380, LPERR04G09810, LPERR11G14100, LPERR02G30520,
LPERR04G05690, LPERR03G08840, LPERR08G16610, LPERR01G00750, LPERR07G20910, LPERR01G23570, LPERR07G22800, EPlLPEG00000000333, LPERR12G05410, LPERR01G26100, LPERR03G35060, LPERR07G18630, LPERR08G09490, LPERR03G26000, LPERR06G18340, LPERR08G16650, LPERR11G05120, LPERR09G02400, LPERR06G21130, LPERR03G23100, LPERR09G12910, LPERR01G19240, LPERR07G09600, LPERR08G02980, LPERR03G33560,
LPERR04G25270, LPERR12G05620, LPERR07G23420, LPERR06G20290, LPERR04G07460, LPERR06G04860, LPERR01G28760, LPERR04G11330, LPERR02G24040, LPERR04G24200, LPERR08G17470, LPERR03G28110, LPERR02G23040, LPERR06G19510, LPERR06G05920, LPERR03G23900, LPERR02G01310, LPERR07G21850, LPERR08G03170, LPERR02G03370, LPERR01G37430, LPERR02G31420, LPERR01G08590, LPERR06G07060, LPERR12G09110,
LPERR07G21420, LPERR09G05560, LPERR07G05810, LPERR07G07900, LPERR07G03340, LPERR03G06850, LPERR07G11010, LPERR12G10810, LPERR04G24330, LPERR11G14320, LPERR10G11250, LPERR01G23270, LPERR03G29430, LPERR03G33570, LPERR04G13390, LPERR12G13470, LPERR04G19200, LPERR03G05290, LPERR08G18020, LPERR08G16710, LPERR11G20240, LPERR01G07400, LPERR02G09670, LPERR07G03650, LPERR02G31380,
LPERR03G28000, LPERR10G12270, LPERR07G19050, LPERR06G19140, LPERR04G21760, LPERR03G03390, LPERR01G03760, LPERR06G23680, LPERR02G23440, LPERR01G26030, LPERR12G03510, LPERR09G08250, LPERR06G08060, LPERR10G12250, LPERR04G21050, LPERR03G07660, LPERR09G15450, LPERR02G18080, LPERR03G25140, LPERR01G05840, LPERR04G14030, LPERR06G01000, LPERR01G20060, LPERR01G16090, LPERR05G10710,
LPERR01G23080, LPERR02G06300, LPERR01G12040, LPERR12G14530, LPERR10G00180, LPERR05G16750, LPERR07G11650, LPERR02G25990, LPERR01G10310, LPERR08G19610, LPERR03G13930, LPERR09G08260, LPERR06G22500, LPERR05G22800, LPERR03G34650, LPERR11G16280, LPERR07G17770, LPERR04G24480, LPERR07G10220, LPERR01G06020, LPERR12G14080, LPERR09G11820, LPERR01G06240, LPERR06G18980, LPERR07G06980,
LPERR01G03750, LPERR11G08140, LPERR09G14660, LPERR06G07350, LPERR02G07040, LPERR07G22470, LPERR01G11980, LPERR11G16300, LPERR10G09840, LPERR08G06070, LPERR11G16490, LPERR04G22240, LPERR02G20070, LPERR04G06570, LPERR09G15870, LPERR10G15170, LPERR09G11050, LPERR03G16690, LPERR02G15490, LPERR07G14400, LPERR01G21440, LPERR03G01130, LPERR06G03360, LPERR04G24060, LPERR08G03360,
LPERR01G38780, LPERR08G20090, LPERR01G12290, LPERR05G17030, LPERR03G28570, LPERR01G05690, LPERR03G14770, LPERR06G22410, LPERR02G22350, LPERR07G00520, LPERR05G11320, LPERR05G01020, LPERR05G15410, LPERR07G17860, LPERR07G04830, LPERR05G22030, LPERR06G03740, LPERR11G19630, LPERR12G16580, LPERR03G22830, LPERR02G25760, LPERR09G07010, LPERR06G06990, LPERR05G01460, LPERR05G01370,
LPERR08G07740, LPERR08G11010, LPERR06G21720, LPERR01G05310, LPERR05G01940, LPERR05G03790, LPERR11G17480, LPERR01G05270, LPERR09G11150, LPERR12G12550, LPERR09G05800, LPERR05G07870, LPERR12G11790, LPERR05G16870, LPERR07G21270, LPERR03G35440, LPERR08G01320, LPERR07G12180, LPERR06G17640, LPERR03G01950, LPERR04G13010, LPERR04G22580, LPERR03G28930, LPERR08G00590, LPERR06G22160,
LPERR02G00860, LPERR06G15460, LPERR02G19390, LPERR01G20600, LPERR03G18390, LPERR03G31910, LPERR04G23970, LPERR06G20410, LPERR02G21650, LPERR02G31130, LPERR06G19430, LPERR07G03040, LPERR11G04430, LPERR08G02520, LPERR04G17710, LPERR06G09120, LPERR08G01790, LPERR05G14090, LPERR01G21070, LPERR03G30940, LPERR08G20250, LPERR03G24050, LPERR05G01830, LPERR05G13460, LPERR02G30980,
LPERR04G01990, LPERR12G02300, LPERR01G10240, LPERR02G07750, LPERR08G13230, LPERR05G05420, LPERR11G07530, LPERR04G06530, LPERR08G00660, LPERR08G06460, LPERR05G12260, LPERR01G11110, LPERR02G12790, LPERR06G00820, LPERR12G11530, LPERR05G17900, LPERR07G19470, LPERR06G01580, LPERR11G16910, LPERR10G03760, LPERR06G22000, LPERR06G22310, LPERR08G08820, LPERR03G06750, LPERR04G21570,
LPERR02G24270, LPERR10G13540, LPERR06G16820, LPERR04G06720, LPERR02G09890, LPERR02G00340, LPERR10G14390, LPERR10G09720, LPERR10G15360, LPERR01G16080, LPERR03G04740, LPERR09G08310, LPERR09G03500, LPERR03G02840, EPlLPEG00000001542, LPERR04G05680, LPERR06G00900, LPERR03G07670, LPERR06G18470, LPERR03G09630, LPERR06G04510, LPERR01G35530, LPERR07G03410, LPERR02G17660, LPERR12G08710,
LPERR04G07030, LPERR03G35050, LPERR06G08960, LPERR06G17060, LPERR12G16190, LPERR03G07270, LPERR04G21750, LPERR07G21500, LPERR08G18500, LPERR05G08860, EPlLPEG00000000649, LPERR08G19240, LPERR02G16440, LPERR01G34570, LPERR06G12770, LPERR03G20530, LPERR04G16250, LPERR03G29350, LPERR01G29510, LPERR06G11420, LPERR09G12560, LPERR02G11160, LPERR03G15000, LPERR04G08130, LPERR09G00810,
LPERR09G09480, LPERR05G20130, LPERR02G01500, LPERR11G02610, LPERR03G29420, LPERR02G12080, LPERR07G16540, LPERR02G30540, LPERR02G07830, LPERR06G13640, LPERR07G01430, LPERR12G16020, LPERR05G14950, LPERR03G01900, LPERR07G20440, LPERR01G03710, LPERR02G13260, LPERR01G26320, LPERR10G00780, LPERR06G02920, LPERR04G07270, LPERR03G31090, LPERR01G38290, LPERR07G13790, LPERR03G35330,
LPERR04G00050, LPERR02G29410, LPERR05G20100, LPERR10G14590, LPERR10G02280, MOCS3, LPERR11G12760, LPERR07G21290, LPERR07G17110, LPERR12G14320, LPERR05G10240, LPERR11G20490, LPERR02G28750, LPERR07G12850, LPERR08G01000, LPERR03G05110, LPERR08G20300, LPERR01G39280, LPERR02G08190, LPERR09G07400, LPERR11G00780, LPERR05G12040, LPERR04G06580, LPERR05G02790, LPERR06G00650,
LPERR07G04640, LPERR02G20490, LPERR01G36810, LPERR02G02570, LPERR01G26640, LPERR10G03840, LPERR09G14880, LPERR11G12440, LPERR10G15710, LPERR02G22690, LPERR03G09870, LPERR09G12840, LPERR12G06540, LPERR01G01410, LPERR01G27270, LPERR08G07780, LPERR08G00090, LPERR07G24040, LPERR11G05350, LPERR11G14480, LPERR03G04240, LPERR03G26870, LPERR11G18610, LPERR04G25370, LPERR05G12070,
LPERR10G07940, LPERR02G15500, LPERR12G10790, LPERR02G24140, LPERR04G17250, LPERR08G01080, LPERR06G09030, LPERR03G21600, LPERR08G04610, LPERR02G07800, LPERR03G02140, LPERR04G13520, LPERR05G18680, LPERR10G13420, LPERR05G05010, LPERR02G25170, LPERR04G17300, LPERR11G17550, LPERR01G14710, LPERR06G09080, LPERR03G22780, LPERR01G21990, LPERR05G03740, LPERR01G31980, LPERR01G06030,
LPERR06G11630, LPERR02G13300, LPERR11G15800, LPERR01G39260, LPERR06G03060, LPERR02G22960, LPERR03G06600, LPERR11G16430, LPERR09G15310, LPERR04G18390, LPERR05G12180, LPERR09G13000, LPERR03G24070, LPERR10G09040, LPERR08G04650, LPERR07G05990, LPERR08G03570, LPERR02G22020, LPERR08G19630, LPERR07G23120, LPERR05G01430, LPERR04G14370, LPERR06G11060, LPERR07G20590, LPERR11G04150,
LPERR01G39500, LPERR05G17870, LPERR05G15910, LPERR11G02640, LPERR09G12210, LPERR07G02840, LPERR05G20820, LPERR11G06740, LPERR05G00360, LPERR12G11850, LPERR12G15570, LPERR12G13000, LPERR11G08780, LPERR01G22980, LPERR01G37200, LPERR01G00200, LPERR02G23050, LPERR02G15870, LPERR04G25440, LPERR11G17500, LPERR03G23210, LPERR05G14790, LPERR04G16650, LPERR03G11880, LPERR02G05790,
LPERR05G05400, LPERR02G23130, LPERR03G16010, LPERR02G22050, LPERR03G27380, LPERR03G08070, LPERR05G06230, LPERR07G00850, LPERR01G15990, LPERR08G10820, LPERR08G15050, LPERR08G20490, LPERR12G13820, LPERR05G03320, LPERR09G01050, LPERR05G20860, LPERR03G10920, LPERR05G08520, LPERR07G18620, LPERR11G06630, LPERR03G34020, LPERR08G02510, LPERR05G18660, LPERR03G06300, LPERR04G04420,
LPERR02G21100, LPERR09G03810, LPERR08G18230, LPERR01G33970, LPERR01G10260, LPERR02G29010, LPERR10G10870, LPERR06G12710, LPERR02G31020, LPERR10G14750, LPERR05G23040, LPERR05G23330, LPERR04G04460, LPERR07G19370, LPERR02G06380, LPERR12G03050, LPERR06G01710, LPERR01G30310, LPERR03G03940, LPERR01G22870, LPERR12G15560, LPERR12G11780, LPERR03G31440, LPERR02G06770, LPERR03G16340,
LPERR05G12460, LPERR02G11190, LPERR12G03340, LPERR05G15070, LPERR02G31340, LPERR09G13150, LPERR02G14160, LPERR07G17030, LPERR06G14790, LPERR07G21740, LPERR01G20720, LPERR11G01580, LPERR09G07220, LPERR11G07100, LPERR01G26170, LPERR10G01480, LPERR06G12980, LPERR09G03100, LPERR06G02520, LPERR02G28280, LPERR08G14430, LPERR01G30470, LPERR06G02430, LPERR05G10460, LPERR05G12410,
LPERR01G00260, LPERR07G20350, LPERR04G25530, LPERR07G22630, LPERR04G16230, LPERR12G11970, LPERR12G02890, LPERR05G19390, PFK, LPERR01G37890, LPERR01G22410, EPlLPEG00000001562, LPERR07G23070, LPERR06G06400, LPERR07G17100, LPERR09G09520, LPERR05G18530, LPERR02G09430, LPERR03G27990, LPERR03G34750, LPERR12G10590, LPERR06G04800, LPERR06G22010, LPERR03G23740, LPERR01G26730,
LPERR05G23920, LPERR07G21680, LSM8, LPERR07G13690, LPERR10G09810, LPERR11G12170, EPlLPEG00000001249, LPERR03G33070, LPERR03G21120, LPERR12G14960, LPERR04G12190, LPERR01G31860, LPERR11G00770, LPERR02G02070, LPERR03G05170, LPERR04G06970, LPERR03G03400, LPERR02G11760, LPERR08G03450, LPERR04G12210, LPERR02G23030, LPERR10G01730, LPERR10G07710, LPERR03G24520, LPERR05G12150,
LPERR05G10110, LPERR08G03860, LPERR04G21700, LPERR03G04320, LPERR09G15000, LPERR12G00070, LPERR08G05080, LPERR08G00990, LPERR04G12950, LPERR08G15820, LPERR04G10950, LPERR11G10740, LPERR11G03640, LPERR04G19000, LPERR09G13120, LPERR01G39410, LPERR01G08480, LPERR05G21520, LPERR06G07510, LPERR11G06240, LPERR01G16970, LPERR01G07020

Targets with a motif in a conserved element (2705):
EPlLPEG00000000225, EPlLPEG00000000233, EPlLPEG00000000435, EPlLPEG00000000446, EPlLPEG00000000557, EPlLPEG00000000964, EPlLPEG00000000969, EPlLPEG00000001052, EPlLPEG00000001059, EPlLPEG00000001060, EPlLPEG00000001061, EPlLPEG00000001064, EPlLPEG00000001065, EPlLPEG00000001091, EPlLPEG00000001107, EPlLPEG00000001161, EPlLPEG00000001163, EPlLPEG00000001164, EPlLPEG00000001165, EPlLPEG00000001208, EPlLPEG00000001227, EPlLPEG00000001252, EPlLPEG00000001274, EPlLPEG00000001376, EPlLPEG00000001378,
EPlLPEG00000001430, EPlLPEG00000001509, EPlLPEG00000001515, EPlLPEG00000001541, EPlLPEG00000001616, EPlLPEG00000001667, EPlLPEG00000001687, EPlLPEG00000001711, EPlLPEG00000001829, EPlLPEG00000001935, GATA, LIP1, LPERR01G00080, LPERR01G00090, LPERR01G00100, LPERR01G00170, LPERR01G00220, LPERR01G00330, LPERR01G00350, LPERR01G00390, LPERR01G00500, LPERR01G00590, LPERR01G01160, LPERR01G01270, LPERR01G01670,
LPERR01G01680, LPERR01G01860, LPERR01G01970, LPERR01G02010, LPERR01G02070, LPERR01G02120, LPERR01G02300, LPERR01G02350, LPERR01G02530, LPERR01G02700, LPERR01G02760, LPERR01G02870, LPERR01G02930, LPERR01G02940, LPERR01G03030, LPERR01G03130, LPERR01G03280, LPERR01G03350, LPERR01G03360, LPERR01G03490, LPERR01G03580, LPERR01G03720, LPERR01G03800, LPERR01G03900, LPERR01G03930,
LPERR01G04010, LPERR01G04020, LPERR01G04100, LPERR01G04150, LPERR01G04190, LPERR01G04240, LPERR01G04370, LPERR01G04460, LPERR01G04490, LPERR01G04550, LPERR01G04750, LPERR01G04760, LPERR01G04780, LPERR01G04850, LPERR01G04930, LPERR01G05090, LPERR01G05170, LPERR01G05200, LPERR01G05360, LPERR01G05380, LPERR01G05450, LPERR01G05480, LPERR01G05490, LPERR01G05510, LPERR01G05630,
LPERR01G05650, LPERR01G05790, LPERR01G05810, LPERR01G05850, LPERR01G05960, LPERR01G06590, LPERR01G06700, LPERR01G06740, LPERR01G06750, LPERR01G06850, LPERR01G06860, LPERR01G06990, LPERR01G07050, LPERR01G07070, LPERR01G07240, LPERR01G07280, LPERR01G07340, LPERR01G07370, LPERR01G07430, LPERR01G07450, LPERR01G07650, LPERR01G07680, LPERR01G07740, LPERR01G07840, LPERR01G07910,
LPERR01G07940, LPERR01G08020, LPERR01G08070, LPERR01G08090, LPERR01G08100, LPERR01G08180, LPERR01G08300, LPERR01G08310, LPERR01G08510, LPERR01G08600, LPERR01G08640, LPERR01G08750, LPERR01G09010, LPERR01G09090, LPERR01G09110, LPERR01G09670, LPERR01G09710, LPERR01G09720, LPERR01G09820, LPERR01G09830, LPERR01G10180, LPERR01G10440, LPERR01G10460, LPERR01G10490, LPERR01G10500,
LPERR01G10530, LPERR01G10540, LPERR01G10750, LPERR01G10810, LPERR01G10890, LPERR01G11060, LPERR01G11600, LPERR01G11830, LPERR01G11970, LPERR01G12130, LPERR01G12150, LPERR01G12170, LPERR01G12220, LPERR01G12230, LPERR01G13190, LPERR01G13350, LPERR01G13500, LPERR01G13590, LPERR01G13600, LPERR01G13910, LPERR01G13970, LPERR01G14040, LPERR01G14140, LPERR01G14240, LPERR01G14260,
LPERR01G14920, LPERR01G15070, LPERR01G15200, LPERR01G15500, LPERR01G15940, LPERR01G15950, LPERR01G16110, LPERR01G16320, LPERR01G16420, LPERR01G16430, LPERR01G16450, LPERR01G16500, LPERR01G16540, LPERR01G16560, LPERR01G16740, LPERR01G16750, LPERR01G16830, LPERR01G17020, LPERR01G17110, LPERR01G17210, LPERR01G17310, LPERR01G17530, LPERR01G17810, LPERR01G18010, LPERR01G18140,
LPERR01G18550, LPERR01G18560, LPERR01G18650, LPERR01G18770, LPERR01G18840, LPERR01G18930, LPERR01G19030, LPERR01G19080, LPERR01G19430, LPERR01G19450, LPERR01G19690, LPERR01G19770, LPERR01G19820, LPERR01G19830, LPERR01G20030, LPERR01G20690, LPERR01G20800, LPERR01G21200, LPERR01G21400, LPERR01G21470, LPERR01G21610, LPERR01G21720, LPERR01G21790, LPERR01G21850, LPERR01G22160,
LPERR01G22300, LPERR01G22350, LPERR01G22370, LPERR01G22420, LPERR01G22470, LPERR01G22480, LPERR01G22750, LPERR01G22810, LPERR01G22960, LPERR01G23010, LPERR01G23020, LPERR01G23050, LPERR01G23190, LPERR01G23410, LPERR01G23470, LPERR01G23480, LPERR01G23540, LPERR01G23580, LPERR01G23760, LPERR01G24080, LPERR01G24230, LPERR01G24260, LPERR01G24280, LPERR01G24340, LPERR01G24390,
LPERR01G24410, LPERR01G24470, LPERR01G24530, LPERR01G24540, LPERR01G24850, LPERR01G24970, LPERR01G24980, LPERR01G25090, LPERR01G25310, LPERR01G25490, LPERR01G25570, LPERR01G25590, LPERR01G25680, LPERR01G25750, LPERR01G25780, LPERR01G25840, LPERR01G25850, LPERR01G25870, LPERR01G25990, LPERR01G26050, LPERR01G26070, LPERR01G26210, LPERR01G26240, LPERR01G26400, LPERR01G26660,
LPERR01G26740, LPERR01G26790, LPERR01G26840, LPERR01G26970, LPERR01G27360, LPERR01G27370, LPERR01G27380, LPERR01G27390, LPERR01G27490, LPERR01G27530, LPERR01G27560, LPERR01G27620, LPERR01G27640, LPERR01G27680, LPERR01G27960, LPERR01G27980, LPERR01G28000, LPERR01G28110, LPERR01G28190, LPERR01G28200, LPERR01G28390, LPERR01G28410, LPERR01G28430, LPERR01G28440, LPERR01G28490,
LPERR01G28550, LPERR01G28570, LPERR01G28630, LPERR01G28730, LPERR01G28850, LPERR01G28860, LPERR01G29070, LPERR01G29260, LPERR01G29480, LPERR01G29520, LPERR01G29530, LPERR01G29640, LPERR01G29650, LPERR01G29700, LPERR01G29730, LPERR01G29790, LPERR01G29820, LPERR01G29830, LPERR01G30040, LPERR01G30060, LPERR01G30170, LPERR01G30210, LPERR01G30290, LPERR01G30440, LPERR01G30520,
LPERR01G30570, LPERR01G30850, LPERR01G30890, LPERR01G30920, LPERR01G31000, LPERR01G31020, LPERR01G31120, LPERR01G31150, LPERR01G31230, LPERR01G31260, LPERR01G31350, LPERR01G31400, LPERR01G31480, LPERR01G31520, LPERR01G31580, LPERR01G31600, LPERR01G31650, LPERR01G31750, LPERR01G31770, LPERR01G31840, LPERR01G31900, LPERR01G31960, LPERR01G31990, LPERR01G32110, LPERR01G32190,
LPERR01G32210, LPERR01G32230, LPERR01G32300, LPERR01G32330, LPERR01G32550, LPERR01G32590, LPERR01G32710, LPERR01G32910, LPERR01G33030, LPERR01G33090, LPERR01G33110, LPERR01G33300, LPERR01G33330, LPERR01G33450, LPERR01G33460, LPERR01G33470, LPERR01G33490, LPERR01G33510, LPERR01G33560, LPERR01G33580, LPERR01G33590, LPERR01G33640, LPERR01G33700, LPERR01G33900, LPERR01G33930,
LPERR01G33940, LPERR01G33980, LPERR01G34020, LPERR01G34030, LPERR01G34130, LPERR01G34190, LPERR01G34250, LPERR01G34300, LPERR01G34320, LPERR01G34390, LPERR01G34790, LPERR01G34800, LPERR01G34970, LPERR01G35210, LPERR01G35250, LPERR01G35310, LPERR01G35320, LPERR01G35350, LPERR01G35410, LPERR01G35500, LPERR01G35510, LPERR01G35820, LPERR01G35880, LPERR01G35900, LPERR01G35920,
LPERR01G35960, LPERR01G35970, LPERR01G35980, LPERR01G36060, LPERR01G36160, LPERR01G36170, LPERR01G36180, LPERR01G36280, LPERR01G36330, LPERR01G36520, LPERR01G36530, LPERR01G36600, LPERR01G36610, LPERR01G36740, LPERR01G37010, LPERR01G37070, LPERR01G37100, LPERR01G37180, LPERR01G37400, LPERR01G37410, LPERR01G37520, LPERR01G37570, LPERR01G37600, LPERR01G37650, LPERR01G37830,
LPERR01G37940, LPERR01G38150, LPERR01G38200, LPERR01G38240, LPERR01G38470, LPERR01G38530, LPERR01G38620, LPERR01G39050, LPERR01G39220, LPERR01G39460, LPERR01G39540, LPERR01G39780, LPERR01G39860, LPERR01G39870, LPERR01G39990, LPERR01G40070, LPERR01G40080, LPERR01G40240, LPERR02G00140, LPERR02G00210, LPERR02G00250, LPERR02G00390, LPERR02G00430, LPERR02G00520, LPERR02G00560,
LPERR02G00570, LPERR02G00710, LPERR02G00880, LPERR02G00900, LPERR02G00940, LPERR02G01200, LPERR02G01240, LPERR02G01370, LPERR02G01490, LPERR02G01530, LPERR02G01580, LPERR02G01810, LPERR02G01880, LPERR02G01940, LPERR02G02040, LPERR02G02050, LPERR02G02140, LPERR02G02170, LPERR02G02660, LPERR02G02670, LPERR02G02750, LPERR02G02760, LPERR02G03000, LPERR02G03010, LPERR02G03190,
LPERR02G03200, LPERR02G03220, LPERR02G03290, LPERR02G03310, LPERR02G03320, LPERR02G03420, LPERR02G03630, LPERR02G03740, LPERR02G03830, LPERR02G03910, LPERR02G04020, LPERR02G04130, LPERR02G04210, LPERR02G04260, LPERR02G04400, LPERR02G04520, LPERR02G04540, LPERR02G04600, LPERR02G04760, LPERR02G05150, LPERR02G05290, LPERR02G05460, LPERR02G05520, LPERR02G05540, LPERR02G05590,
LPERR02G05680, LPERR02G05750, LPERR02G05760, LPERR02G05950, LPERR02G06050, LPERR02G06060, LPERR02G06240, LPERR02G06260, LPERR02G06350, LPERR02G06420, LPERR02G06440, LPERR02G06520, LPERR02G06590, LPERR02G06690, LPERR02G06750, LPERR02G06840, LPERR02G06850, LPERR02G06900, LPERR02G06920, LPERR02G06950, LPERR02G06970, LPERR02G07120, LPERR02G07360, LPERR02G07370, LPERR02G07630,
LPERR02G07790, LPERR02G08050, LPERR02G08070, LPERR02G08200, LPERR02G08240, LPERR02G08260, LPERR02G08490, LPERR02G08530, LPERR02G08630, LPERR02G08750, LPERR02G08800, LPERR02G08980, LPERR02G09060, LPERR02G09100, LPERR02G09140, LPERR02G09190, LPERR02G09260, LPERR02G09420, LPERR02G09550, LPERR02G09560, LPERR02G09580, LPERR02G09790, LPERR02G10120, LPERR02G10370, LPERR02G10470,
LPERR02G10610, LPERR02G10670, LPERR02G10690, LPERR02G11210, LPERR02G11400, LPERR02G11570, LPERR02G11590, LPERR02G11650, LPERR02G11670, LPERR02G11690, LPERR02G11750, LPERR02G11890, LPERR02G12020, LPERR02G12040, LPERR02G12050, LPERR02G12090, LPERR02G12320, LPERR02G12340, LPERR02G12470, LPERR02G12520, LPERR02G12700, LPERR02G12780, LPERR02G12870, LPERR02G13440, LPERR02G13450,
LPERR02G13670, LPERR02G13730, LPERR02G13900, LPERR02G14100, LPERR02G14170, LPERR02G14240, LPERR02G14250, LPERR02G14360, LPERR02G14380, LPERR02G14480, LPERR02G14500, LPERR02G14590, LPERR02G14750, LPERR02G14890, LPERR02G15010, LPERR02G15030, LPERR02G15050, LPERR02G15110, LPERR02G15600, LPERR02G15690, LPERR02G16130, LPERR02G16190, LPERR02G16240, LPERR02G16330, LPERR02G16470,
LPERR02G16510, LPERR02G16550, LPERR02G16680, LPERR02G16700, LPERR02G16780, LPERR02G16810, LPERR02G17010, LPERR02G17040, LPERR02G17100, LPERR02G17120, LPERR02G17130, LPERR02G17170, LPERR02G17370, LPERR02G17560, LPERR02G17770, LPERR02G17780, LPERR02G17830, LPERR02G17850, LPERR02G17920, LPERR02G18090, LPERR02G18140, LPERR02G18210, LPERR02G18250, LPERR02G18300, LPERR02G18320,
LPERR02G18380, LPERR02G18390, LPERR02G18470, LPERR02G18490, LPERR02G18840, LPERR02G18930, LPERR02G18940, LPERR02G18990, LPERR02G19020, LPERR02G19090, LPERR02G19120, LPERR02G19200, LPERR02G19460, LPERR02G19520, LPERR02G19560, LPERR02G19710, LPERR02G20000, LPERR02G20030, LPERR02G20090, LPERR02G20120, LPERR02G20250, LPERR02G20460, LPERR02G20470, LPERR02G20680, LPERR02G20710,
LPERR02G21020, LPERR02G21070, LPERR02G21350, LPERR02G21490, LPERR02G21500, LPERR02G21570, LPERR02G21600, LPERR02G21640, LPERR02G21750, LPERR02G21790, LPERR02G21800, LPERR02G21860, LPERR02G21970, LPERR02G22080, LPERR02G22120, LPERR02G22150, LPERR02G22160, LPERR02G22280, LPERR02G22300, LPERR02G22370, LPERR02G22380, LPERR02G22390, LPERR02G22500, LPERR02G22510, LPERR02G22520,
LPERR02G22540, LPERR02G22760, LPERR02G22930, LPERR02G23000, LPERR02G23070, LPERR02G23140, LPERR02G23150, LPERR02G23160, LPERR02G23180, LPERR02G23290, LPERR02G23320, LPERR02G23560, LPERR02G23610, LPERR02G23630, LPERR02G23660, LPERR02G23800, LPERR02G23840, LPERR02G23950, LPERR02G24170, LPERR02G24230, LPERR02G24260, LPERR02G24300, LPERR02G24330, LPERR02G24540, LPERR02G24730

Regulon: LPERR07G22580 targets
